MapMan bin: Enzyme classification > EC_1 oxidoreductases > EC_1.6 oxidoreductase acting on NADH or NADPH
Species: Lactuca sativa
Database: MapMan bin assignment (PLAZA 5.0)
Identifier: 50.1.6
Parent bin: Enzyme classification > EC_1 oxidoreductases

Genes assigned to this bin (2):
- Lsat_1_v5_gn_5_97060
- Lsat_1_v5_gn_8_58900
